Propanoate metabolism - Moschus berezovskii (Chinese forest musk deer)
KEGG pathway mbez00640
Organism: Moschus berezovskii (Chinese forest musk deer) (Eukaryotes > Animals > Mammals > Artiodactyla)
Projected from a reference pathway through KEGG orthologs, so not all of it need apply to this organism.
Class: Metabolism > Carbohydrate metabolism

[Propanoyl-CoA metabolism, propanoyl-CoA => succinyl-CoA (module M00741, complete in this genome)]
1. Propanoyl-CoA => (S)-Methylmalonyl-CoA. ATP + Propanoyl-CoA + HCO3- <=> ADP + Orthophosphate + (S)-Methylmalonyl-CoA (R01859, EC 6.4.1.3). Catalysed by propionyl-CoA carboxylase alpha subunit: PCCA (129556477); propionyl-CoA carboxylase beta subunit: PCCB (129547492).
2. (S)-Methylmalonyl-CoA <=> (R)-Methylmalonyl-CoA. (R)-Methylmalonyl-CoA <=> (S)-Methylmalonyl-CoA (R02765, EC 5.1.99.1). Catalysed by methylmalonyl-CoA/ethylmalonyl-CoA epimerase: MCEE (129550369).
3. (R)-Methylmalonyl-CoA <=> Succinyl-CoA (R00833, EC 5.4.99.2). Catalysed by methylmalonyl-CoA mutase: MMUT (129543412).

[Malonate semialdehyde pathway, propanoyl-CoA => acetyl-CoA (module M00013, partly present)]
1. Propanoyl-CoA <=> Propenoyl-CoA. Electron-transferring flavoprotein + Propanoyl-CoA <=> Reduced electron-transferring flavoprotein + Propenoyl-CoA (R04432, EC 1.3.8.1). Catalysed by butyryl-CoA dehydrogenase: ACADS (129542639). Alternatively: Propanoyl-CoA + Oxygen <=> Propenoyl-CoA + Hydrogen peroxide (R12356, EC 1.3.3.6). Catalysed by acyl-CoA oxidase: ACOX1 (129544702), ACOX3 (129561597).
2. Propenoyl-CoA <=> 3-Hydroxypropionyl-CoA. 3-Hydroxypropionyl-CoA <=> Propenoyl-CoA + H2O (R03045, EC 4.2.1.17). Catalysed by enoyl-CoA hydratase: ECHS1 (129555224); enoyl-CoA hydratase / 3-hydroxyacyl-CoA dehydrogenase / 3,2-trans-enoyl-CoA isomerase: EHHADH (129544984); enoyl-CoA hydratase / long-chain 3-hydroxyacyl-CoA dehydrogenase: HADHA (129539102).
3. 3-Hydroxypropionyl-CoA => 3-Hydroxypropanoate. 3-Hydroxypropanoate + CoA <=> 3-Hydroxypropionyl-CoA + H2O (R03158, EC 3.1.2.4). Catalysed by 3-hydroxyisobutyryl-CoA hydrolase: HIBCH (129538455).
4. 3-Hydroxypropanoate <=> 3-Oxopropanoate. Reaction R01608. No gene is listed for this step.
5. 3-Oxopropanoate => Acetyl-CoA. 3-Oxopropanoate + CoA + NAD+ <=> Acetyl-CoA + CO2 + NADH + H+ (R00705, EC 1.2.1.18, 1.2.1.27). Catalysed by malonate-semialdehyde dehydrogenase (acetylating) / methylmalonate-semialdehyde dehydrogenase: ALDH6A1 (129562856). Alternatively: 3-Oxopropanoate + CoA + NADP+ <=> Acetyl-CoA + CO2 + NADPH + H+ (R00706, EC 1.2.1.18). Catalysed by malonate-semialdehyde dehydrogenase (acetylating) / methylmalonate-semialdehyde dehydrogenase: ALDH6A1.

[Further reactions]
* Propanoyl-CoA <=> Propionyladenylate. Propionyladenylate + CoA <=> AMP + Propanoyl-CoA (R00926, EC 6.2.1.1, 6.2.1.17). Catalysed by acetyl-CoA synthetase: ACSS1 (129559357), ACSS2 (129562734); propionyl-CoA synthetase: ACSS3 (129536708).
* Propionyladenylate <=> Propanoate. ATP + Propanoate <=> Diphosphate + Propionyladenylate (R01354, EC 6.2.1.1, 6.2.1.17). Catalysed by acetyl-CoA synthetase: ACSS1, ACSS2; propionyl-CoA synthetase: ACSS3.
* Thiamin diphosphate + 2-Oxobutanoate => 2-(alpha-Hydroxypropyl)thiamine diphosphate. 2-Oxobutanoate + Thiamin diphosphate <=> 2-(alpha-Hydroxypropyl)thiamine diphosphate + CO2 (R10996, EC 1.2.4.4). Catalysed by 2-oxoisovalerate dehydrogenase E1 component subunit alpha: BCKDHA (129546777); 2-oxoisovalerate dehydrogenase E1 component subunit beta: BCKDHB (129560747).
* 2-(alpha-Hydroxypropyl)thiamine diphosphate + Enzyme N6-(lipoyl)lysine <=> Enzyme N6-(S-propyldihydrolipoyl)lysine + Thiamin diphosphate (R10997, EC 1.2.4.4). Catalysed by 2-oxoisovalerate dehydrogenase E1 component subunit alpha: BCKDHA; 2-oxoisovalerate dehydrogenase E1 component subunit beta: BCKDHB.
* Enzyme N6-(S-propyldihydrolipoyl)lysine => Enzyme N6-(dihydrolipoyl)lysine + Propanoyl-CoA. Propanoyl-CoA + Enzyme N6-(dihydrolipoyl)lysine <=> CoA + Enzyme N6-(S-propyldihydrolipoyl)lysine (R10998, EC 2.3.1.168). Catalysed by 2-oxoisovalerate dehydrogenase E2 component (dihydrolipoyl transacylase): DBT (129540917).
* Enzyme N6-(dihydrolipoyl)lysine => Enzyme N6-(lipoyl)lysine. Enzyme N6-(dihydrolipoyl)lysine + NAD+ <=> Enzyme N6-(lipoyl)lysine + NADH + H+ (R07618, EC 1.8.1.4). Catalysed by dihydrolipoyl dehydrogenase: DLD (129552405).
* beta-Alanine <=> 3-Oxopropanoate. beta-Alanine + 2-Oxoglutarate <=> 3-Oxopropanoate + L-Glutamate (R00908, EC 2.6.1.19). Catalysed by 4-aminobutyrate aminotransferase / (S)-3-amino-2-methylpropionate transaminase: ABAT (129545359).
* Acetyl-CoA => Malonyl-CoA. ATP + Acetyl-CoA + HCO3- <=> ADP + Orthophosphate + Malonyl-CoA (R00742, EC 6.4.1.2). Catalysed by acetyl-CoA carboxylase / biotin carboxylase 2: ACACB (129542700); acetyl-CoA carboxylase / biotin carboxylase 1: ACACA (129539674).
* Malonyl-CoA => Acetyl-CoA. Malonyl-CoA <=> Acetyl-CoA + CO2 (R00233, EC 4.1.1.9). Catalysed by malonyl-CoA decarboxylase: MLYCD (129547221).
* (S)-Methylmalonyl-CoA => Propanoyl-CoA. (S)-Methylmalonyl-CoA <=> Propanoyl-CoA + CO2 (R00923, EC 4.1.1.-). Catalysed by ethylmalonyl-CoA/methylmalonyl-CoA decarboxylase: ECHDC1 (129561337).
* (S)-Methylmalonate semialdehyde => Propanoyl-CoA. (S)-Methylmalonate semialdehyde + CoA + NAD+ <=> Propanoyl-CoA + CO2 + NADH + H+ (R00935, EC 1.2.1.27). Catalysed by malonate-semialdehyde dehydrogenase (acetylating) / methylmalonate-semialdehyde dehydrogenase: ALDH6A1.
* Succinate <=> Succinyl-CoA. GTP + Succinate + CoA <=> GDP + Orthophosphate + Succinyl-CoA (R00432, EC 6.2.1.4). Catalysed by succinyl-CoA synthetase alpha subunit: SUCLG1 (129539403); succinyl-CoA synthetase beta subunit: SUCLG2 (129548000), SUCLA2 (129556257), 129563989.
* 2-Hydroxybutanoic acid <=> 2-Oxobutanoate. 2-Hydroxybutanoic acid + NAD+ <=> 2-Oxobutanoate + NADH + H+ (R01000, EC 1.1.1.27). Catalysed by L-lactate dehydrogenase: LDHB (129536636), LDHA (129549003), 129549005, LDHAL6B (129561000).

[Modules complete in this genome]
* Propanoyl-CoA metabolism, propanoyl-CoA => succinyl-CoA (M00741)
